AGORA2 Faecalibacterium prausnitzii ERR1022327: Nucleotide salvage pathway
Organism: Faecalibacterium prausnitzii ERR1022327
4 reactions and 3 genes.

1. Adenine Phosphoribosyltransferase (ADPT), EC 2.4.2.7, 2.4.2.8
   Adenine + 5-Phospho-alpha-D-ribose 1-diphosphate => AMP + Diphosphate  (cytosol)
   Genes: ERR1022327.contigs.RAST.CDS.916

2. Guanine Phosphoribosyltransferase (GUAPRT), EC 2.4.2.22, 2.4.2.7, 2.4.2.8
   Guanine + 5-Phospho-alpha-D-ribose 1-diphosphate => GMP + Diphosphate  (cytosol)
   Genes: ERR1022327.contigs.RAST.CDS.1678

3. Hypoxanthine Phosphoribosyltransferase (Hypoxanthine) (HXPRT), EC 2.4.2.8
   Hypoxanthine + 5-Phospho-alpha-D-ribose 1-diphosphate => IMP + Diphosphate  (cytosol)
   Genes: ERR1022327.contigs.RAST.CDS.1678

4. uracil phosphoribosyltransferase (UPPRT), EC 2.4.2.9
   5-Phospho-alpha-D-ribose 1-diphosphate + uracil => Diphosphate + UMP  (cytosol)
   Genes: unknown gene and ERR1022327.contigs.RAST.CDS.1877

Genes: ERR1022327.contigs.RAST.CDS.916, ERR1022327.contigs.RAST.CDS.1678, ERR1022327.contigs.RAST.CDS.1877